A KEGG organism pathway
Organism: Microcystis ichthyoblabe (Prokaryotes > Bacteria > Cyanobacteriota > Microcystis)
Projected from a reference pathway through KEGG orthologs, so not all of it need apply to this organism.
Only part of this genome's gene assignments is listed here.

[Reaction sequence 1 (genes listed for only part of it)]
Step 1: D-Fructose 6-phosphate => D-Glucosamine 6-phosphate. L-Glutamine + D-Fructose 6-phosphate <=> L-Glutamate + D-Glucosamine 6-phosphate (R00768, EC 2.6.1.16). Catalysed by glutamine---fructose-6-phosphate transaminase (isomerizing): glmS (ACQY1Y_06325).
Step 2: D-Glucosamine 6-phosphate <=> alpha-D-Glucosamine 1-phosphate. Reaction R02060.
Step 3: alpha-D-Glucosamine 1-phosphate => N-Acetyl-alpha-D-glucosamine 1-phosphate. Acetyl-CoA + alpha-D-Glucosamine 1-phosphate <=> CoA + N-Acetyl-alpha-D-glucosamine 1-phosphate (R05332, EC 2.3.1.157). Catalysed by bifunctional UDP-N-acetylglucosamine pyrophosphorylase / glucosamine-1-phosphate N-acetyltransferase: glmU (ACQY1Y_05355).
Step 4: N-Acetyl-alpha-D-glucosamine 1-phosphate => UDP-N-acetyl-alpha-D-glucosamine. UTP + N-Acetyl-alpha-D-glucosamine 1-phosphate <=> Diphosphate + UDP-N-acetyl-alpha-D-glucosamine (R00416, EC 2.7.7.23). Catalysed by bifunctional UDP-N-acetylglucosamine pyrophosphorylase / glucosamine-1-phosphate N-acetyltransferase: glmU.
Step 5: UDP-N-acetyl-alpha-D-glucosamine => UDP-N-acetyl-3-(1-carboxyvinyl)-D-glucosamine. Phosphoenolpyruvate + UDP-N-acetyl-alpha-D-glucosamine <=> UDP-N-acetyl-3-(1-carboxyvinyl)-D-glucosamine + Orthophosphate (R00660, EC 2.5.1.7). Catalysed by UDP-N-acetylglucosamine 1-carboxyvinyltransferase: murA (ACQY1Y_18770).
Step 6: UDP-N-acetyl-3-(1-carboxyvinyl)-D-glucosamine => UDP-N-acetylmuramate. Reaction R03191 or R03192.

[Reaction sequence 2 (genes listed for only part of it)]
Step 1: D-Fructose 6-phosphate <=> D-Mannose 6-phosphate. Reaction R00772.
Step 2: D-Mannose 6-phosphate <=> D-Mannose 1-phosphate (R01818, EC 5.4.2.8). Catalysed by mannose-1-phosphate guanylyltransferase / phosphomannomutase: ACQY1Y_21655.
Step 3: D-Mannose 1-phosphate <=> GDP-mannose. GTP + D-Mannose 1-phosphate <=> Diphosphate + GDP-mannose (R00885, EC 2.7.7.13). Catalysed by mannose-1-phosphate guanylyltransferase / phosphomannomutase: ACQY1Y_21655.

[Further reactions]
  alpha-D-Glucose => alpha-D-Glucose 6-phosphate. ATP + alpha-D-Glucose <=> ADP + alpha-D-Glucose 6-phosphate (R01786, EC 2.7.1.2). Catalysed by glucokinase: glk (ACQY1Y_15995).
  UDP-glucose <=> UDP-alpha-D-galactose (R00291, EC 5.1.3.2). Catalysed by UDP-glucose 4-epimerase: galE (ACQY1Y_09470).
  UDP-N-acetyl-alpha-D-glucosamine <=> UDP-N-acetyl-D-mannosamine (R00420, EC 5.1.3.14). Catalysed by UDP-N-acetylglucosamine 2-epimerase (non-hydrolysing): wecB (ACQY1Y_22525).
  N-Acetyl-D-glucosamine 6-phosphate => D-Glucosamine 6-phosphate. N-Acetyl-D-glucosamine 6-phosphate + H2O <=> D-Glucosamine 6-phosphate + Acetate (R02059, EC 3.5.1.25). Catalysed by N-acetylglucosamine-6-phosphate deacetylase: nagA (ACQY1Y_12105).
  N-Acetylmuramic acid 6-phosphate <=> N-Acetyl-D-glucosamine 6-phosphate. (R)-Lactate + N-Acetyl-D-glucosamine 6-phosphate <=> N-Acetylmuramic acid 6-phosphate + H2O (R08555, EC 4.2.1.126). Catalysed by N-acetylmuramic acid 6-phosphate etherase: murQ (ACQY1Y_19485).
  D-Glucose 1-phosphate <=> ADP-glucose. ATP + D-Glucose 1-phosphate <=> Diphosphate + ADP-glucose (R00948, EC 2.7.7.27). Catalysed by glucose-1-phosphate adenylyltransferase: ACQY1Y_10340.

This pathway is Amino sugar and nucleotide sugar metabolism - Microcystis ichthyoblabe.
KEGG pathway micd00520
Class: Metabolism > Glycan biosynthesis and metabolism

[Modules complete in this genome]
  UDP-Glc biosynthesis, Glc => UDP-Glc (M00549)
  UDP-GlcNAc biosynthesis, prokaryotes, Fru-6P => UDP-GlcNAc (M00909)
  UDP-MurNAc biosynthesis, Fru-6P => UDP-MurNAc (M00995)
  GDP-Man biosynthesis, Fru-6P => GDP-Man (M01000)
